Organism: Spirodela polyrhiza
Source: MapMan bin assignment (PLAZA 5.0)

Genes assigned to this bin (3):
- Spipo4G0109900
- Spipo7G0044600
- Spipo9G0039300

MapMan bin: Cellular respiration > oxidative phosphorylation > cytochrome c reductase complex > component QCR6
Identifier: 2.4.3.5
Parent bin: Cellular respiration > oxidative phosphorylation > cytochrome c reductase complex
